L-kynurenine degradation in Pseudomonas azotoformans

Class: Amino-acid degradation. Proteins placed by automatic annotation (unreviewed entries).

Sub-pathway: L-alanine and anthranilate from L-kynurenine
Step 1 of 1: kynureninase (EC 3.7.1.3). Genes: kynU (BLL37_00180, A0A1V2JQD3)
  3-hydroxy-L-kynurenine + H2O = 3-hydroxyanthranilate + L-alanine + H(+) [RHEA:25143]
  L-kynurenine + H2O = anthranilate + L-alanine + H(+) [RHEA:16813]
